Organism: Glycine max
Source: PlantRegMap
Method: promoter motif matches that lie in conserved elements or pass the FunTFBS conservation filter

Targets with a functional binding site (FunTFBS) (18):
Glyma.20G177800 Glyma.18G182600 Glyma.15G024600 Glyma.18G223600 Glyma.02G261000 Glyma.13G349300 Glyma.18G076400 Glyma.06G121400 Glyma.13G032400 Glyma.12G038500 Glyma.20G166400 Glyma.13G114600 Glyma.19G083300 Glyma.11G195900 Glyma.10G048200 Glyma.12G139700 Glyma.20G121700 Glyma.05G028900

Targets with a motif in a conserved element (142):
Glyma.15G008500, Glyma.14G176200, Glyma.02G139700, Glyma.20G144700, Glyma.13G240300, Glyma.19G169700, Glyma.12G210000, Glyma.06G248300, Glyma.15G008400, Glyma.12G129800, Glyma.06G264500, Glyma.07G258500, Glyma.07G175300, Glyma.20G038200, Glyma.09G174100, Glyma.17G174500, Glyma.06G275600, Glyma.13G168200, Glyma.02G278300, Glyma.03G026700, Glyma.06G083400, Glyma.20G029900, Glyma.11G056200, Glyma.16G153000, Glyma.05G087700,
Glyma.15G078600, Glyma.03G025100, Glyma.13G332600, Glyma.18G184000, Glyma.11G251300, Glyma.16G005200, Glyma.15G073100, Glyma.07G019700, Glyma.15G002900, Glyma.08G193700, Glyma.07G035900, Glyma.12G200200, Glyma.20G154600, Glyma.10G157000, Glyma.13G031100, Glyma.11G136500, Glyma.16G163800, Glyma.20G155100, Glyma.03G050100, Glyma.18G042800, Glyma.03G109600, Glyma.11G034000, Glyma.12G008400, Glyma.18G017300, Glyma.16G085600,
Glyma.07G080300, Glyma.05G112900, Glyma.07G213600, Glyma.10G256000, Glyma.13G237000, Glyma.16G049000, Glyma.06G170700, Glyma.12G199400, Glyma.07G211800, Glyma.05G029600, Glyma.05G047700, Glyma.04G195300, Glyma.04G245200, Glyma.03G210200, Glyma.03G131900, Glyma.04G209900, Glyma.15G076500, Glyma.10G244700, Glyma.02G058800, Glyma.15G041600, Glyma.03G244900, Glyma.07G033200, Glyma.14G055200, Glyma.16G027500, Glyma.11G007900,
Glyma.01G223500, Glyma.08G000600, Glyma.18G056200, Glyma.04G249100, Glyma.14G111100, Glyma.12G102200, Glyma.19G032700, Glyma.13G355900, Glyma.18G241700, Glyma.13G302900, Glyma.13G193400, Glyma.02G153400, Glyma.07G156900, Glyma.10G269400, Glyma.17G094300, Glyma.03G018800, Glyma.12G183400, Glyma.17G028000, Glyma.18G029300, Glyma.01G208200, Glyma.08G284800, Glyma.14G148300, Glyma.13G081000, Glyma.15G179400, Glyma.15G016300,
Glyma.04G215800, Glyma.12G052500, Glyma.14G152800, Glyma.15G180400, Glyma.01G235000, Glyma.12G004300, Glyma.01G067400, Glyma.14G092200, Glyma.15G136200, Glyma.13G357300, Glyma.08G147400, Glyma.13G037900, Glyma.13G370700, Glyma.12G075600, Glyma.10G242700, Glyma.04G057600, Glyma.06G299100, Glyma.20G185900, Glyma.14G177200, Glyma.06G127300, Glyma.08G032800, Glyma.13G298000, Glyma.06G150300, Glyma.11G056300, Glyma.11G020000,
Glyma.15G228400, Glyma.18G148600, Glyma.13G193300, Glyma.18G246700, Glyma.17G067800, Glyma.10G157100, Glyma.17G178900, Glyma.17G015600, Glyma.07G205800, Glyma.11G049900, Glyma.13G302100, Glyma.06G224500, Glyma.08G204800, Glyma.02G297100, Glyma.06G039000, Glyma.17G259900, Glyma.02G102300

Regulon: Glyma.01G038600 targets
